Glycosylphosphatidylinositol-anchor biosynthesis in Pengzhenrongella frigida

Class: Glycolipid biosynthesis. Proteins placed by automatic annotation (unreviewed entries).

Other members. Genes: EUA98_05325 (A0A4V1ZHG8)
